# Non-homologous end-joining - Ectopseudomonas alcaliphila
KEGG pathway pall03450
Organism: Ectopseudomonas alcaliphila (Prokaryotes > Bacteria > other Gammaproteobacteria > Ectopseudomonas)
Genes are placed on KEGG's reference pathway by orthology. The organism may not use every step.
Class: Genetic Information Processing > Replication and repair

[Genes]
- UYA_12530: Ku protein [K10979]
- ligD (UYA_12525): ATP-dependent DNA ligase [K01971; EC 6.5.1.1]
